Protoporphyrin-IX biosynthesis in Neobacillus thermocopriae

Class: Porphyrin-containing compound metabolism. Proteins placed by automatic annotation (unreviewed entries).

Sub-pathway: 5-aminolevulinate from L-glutamyl-tRNA(Glu)
Step 1 of 2: glutamyl-tRNA reductase (EC 1.2.1.70). Genes: hemA (G4Z05_05615, A0A6B3TP29)
  (S)-4-amino-5-oxopentanoate + tRNA(Glu) + NADP(+) = L-glutamyl-tRNA(Glu) + NADPH + H(+) [RHEA:12344]
Step 2 of 2: glutamate-1-semialdehyde 2,1-aminomutase (EC 5.4.3.8). Genes: hemL (G4Z05_08975, A0A6B3TR15), hemL (G4Z05_05590, A0A6B3TRN9)
  (S)-4-amino-5-oxopentanoate = 5-aminolevulinate [RHEA:14265]

Sub-pathway: coproporphyrinogen-III from 5-aminolevulinate
Step 1 of 4: porphobilinogen synthase (EC 4.2.1.24). Genes: hemB (G4Z05_05595, A0A6B3TP08)
  2 5-aminolevulinate = porphobilinogen + 2 H2O + H(+) [RHEA:24064]
Step 3 of 4: uroporphyrinogen-III synthase (EC 4.2.1.75). Genes: G4Z05_05600 (A0A6B3TPU9)
  hydroxymethylbilane = uroporphyrinogen III + H2O [RHEA:18965]
Step 4 of 4: uroporphyrinogen decarboxylase (EC 4.1.1.37). Genes: hemE (G4Z05_07885, A0A6B3TP99)
  uroporphyrinogen III + 4 H(+) = coproporphyrinogen III + 4 CO2 [RHEA:19865]
